One subsystem of AGORA2 Lactobacillus panis DSM 6035, a genome-scale metabolic model of Lactobacillus panis DSM 6035, version 2.01: 5 reactions and 3 genes.
Reactions are grouped by the subsystem they have in other AGORA2 strains.

1. Dimethylallyltranstransferase, EC 2.5.1.1
   Dimethylallyl diphosphate + Isopentenyl diphosphate → Geranyl diphosphate + Diphosphate  (cytoplasm)
   Genes: unknown gene and FD32_RS01030 and unknown genes
   Rhea 22411; KEGG R01658; MetaNetX MNXR97512

2. Geranyltranstransferase, EC 2.5.1.10
   Geranyl diphosphate + Isopentenyl diphosphate → Farnesyl diphosphate + Diphosphate  (cytoplasm)
   Genes: FD32_RS01030 and unknown genes
   Rhea 19364; KEGG R02003; MetaNetX MNXR99634

3. Farnesyltranstransferase, EC 2.5.1.29
   Farnesyl diphosphate + Isopentenyl diphosphate → 2-trans,6-trans,10-trans-geranylgeranyl diphosphate(3-) + Diphosphate  (cytoplasm)
   Genes: FD32_RS01920
   MetaNetX MNXR55435

4. Farnesyltranstransferase (Trans, Trans, Cis-Geranylgeranyl Diphosphate-Generating), EC 2.5.1.-
   Farnesyl diphosphate + Isopentenyl diphosphate → Diphosphate + trans,trans,cis-Geranylgeranyl diphosphate  (cytoplasm)
   Genes: FD32_RS08395
   MetaNetX MNXR99666

5. (R)-Mevalonate:NADP+ Oxidoreductase (Coa Acylating), EC 1.1.1.34
   CoA + (R)-mevalonate + 2 NADP+ ⇌ 2 H+ + Hydroxymethylglutaryl-CoA + 2 NADPH  (cytoplasm)
   MetaNetX MNXR2981

Subsystem: Cholesterol metabolism